L-histidine degradation into L-glutamate in Novosphingobium kunmingense

Class: Amino-acid degradation. Proteins placed by automatic annotation (unreviewed entries).

Sub-pathway: N-formimidoyl-L-glutamate from L-histidine
Step 1 of 3: histidine ammonia-lyase (EC 4.3.1.3). Genes: hutH (B0I00_3187, A0A2N0H388)
  L-histidine = trans-urocanate + NH4(+) [RHEA:21232]
Step 2 of 3: urocanate hydratase (EC 4.2.1.49). Genes: hutU (B0I00_3189, A0A2N0H3B5)
  4-imidazolone-5-propanoate = trans-urocanate + H2O [RHEA:13101]
Step 3 of 3: imidazolonepropionase (EC 3.5.2.7). Genes: hutI (B0I00_3186, A0A2N0H390)
  4-imidazolone-5-propanoate + H2O = N-formimidoyl-L-glutamate [RHEA:23660]
